RNA biosynthesis > RNA polymerase II-dependent transcription > RNA polymerase-II assembly and nuclear import > assembly factor (RPAP3)
Chenopodium quinoa, MapMan bin assignment (PLAZA 5.0)

Identifier: 15.3.1.1
Parent bin: RNA biosynthesis > RNA polymerase II-dependent transcription > RNA polymerase-II assembly and nuclear import

Genes assigned to this bin (6):
AUR62015688, AUR62031620, AUR62015660, AUR62015693, LOC110701171, LOC110736490
